# Taurine and hypotaurine metabolism - Buteo buteo (common buzzard)
KEGG pathway bbut00430
Organism: Buteo buteo (common buzzard) (Eukaryotes > Animals > Birds > Accipitriformes)
Derived from the reference map by orthology, which does not show that the pathway is active here.
Only part of this genome's gene assignments is listed here.
Class: Metabolism > Metabolism of other amino acids

Reactions
  L-Cysteine => 3-Sulfino-L-alanine. L-Cysteine + Oxygen <=> 3-Sulfino-L-alanine (R00893, EC 1.13.11.20). Catalysed by cysteine dioxygenase: CDO1 (142026853).
  L-Cysteate => Taurine. L-Cysteate <=> Taurine + CO2 (R01682, EC 4.1.1.15). Catalysed by glutamate decarboxylase: GAD2 (142028615), GAD1 (142031640).
  Taurine => 5-L-Glutamyl-taurine. (5-L-Glutamyl)-peptide + Taurine <=> Peptide + 5-L-Glutamyl-taurine (R01687, EC 2.3.2.2). Catalysed by gamma-glutamyltranspeptidase / glutathione hydrolase: GGT7 (142045012); gamma-glutamyltranspeptidase / glutathione hydrolase / leukotriene-C4 hydrolase: GGT1 (142036453), GGT5 (142037340).
  Taurine => Taurocholate. Choloyl-CoA + Taurine <=> CoA + Taurocholate (R03720, EC 2.3.1.65). Catalysed by bile acid-CoA:amino acid N-acyltransferase: 142040441.
  3-Sulfino-L-alanine => Hypotaurine. 3-Sulfino-L-alanine <=> Hypotaurine + CO2 (R02466, EC 4.1.1.15). Catalysed by glutamate decarboxylase: GAD2, GAD1.
  Cysteamine => Hypotaurine. Cysteamine + Oxygen <=> Hypotaurine (R02467, EC 1.13.11.19). Catalysed by cysteamine dioxygenase: ADO (142030075).
